EMBL GEMs Streptosporangium amethystogenes NRRL B 2639: Amino Acid Metabolism
Organism: Streptosporangium amethystogenes NRRL B 2639
3 reactions and 5 genes.
The model file names no subsystems; reactions are grouped by the subsystem or pathway that their identifiers have in BiGG, VMH, KEGG or MetaCyc, so a group may be only a fragment of its pathway.

1. L-alanine dehydrogenase, EC 1.4.1.1
   L-Alanine + H2O + NAD+ -> H+ + NADH + Ammonium + Pyruvate  (cytosol)
   Genes: WP_030921262.1

2. Pyridoxal-5-phosphate synthase
   Glyceraldehyde 3-phosphate + L-Glutamine + Alpha-D-Ribose 5-phosphate -> L-Glutamate + H+ + 3 H2O + Phosphate + Pyridoxal 5'-phosphate  (cytosol)
   Genes: WP_030919964.1 and WP_037971695.1

3. Ornithine transacetylase, EC 2.3.1.35
   N2-Acetyl-L-ornithine + L-Glutamate <-> N-Acetyl-L-glutamate + Ornithine  (cytosol)
   Genes: WP_030912519.1 or WP_030920071.1